MapMan bin: Protein translocation > peroxisome > importomer translocation system > receptor export system
Species: Triticum aestivum
Database: MapMan bin assignment (PLAZA 5.0)
Identifier: 23.4.1.5
Parent bin: Protein translocation > peroxisome > importomer translocation system
Child terms with annotated genes: Protein translocation > peroxisome > importomer translocation system > receptor export system > Pex1-Pex6 subcomplex (9); Protein translocation > peroxisome > importomer translocation system > receptor export system > PEX1-PEX6 membrane anchor component PEX26 (3)

Protein translocation > peroxisome > importomer translocation system > receptor export system > Pex1-Pex6 subcomplex (9):
- TraesCS7B03G0468800
- LOC123152673 (peroxisome biogenesis protein 1)
- LOC123112685 (peroxisome biogenesis protein 1)
- LOC123125155 (peroxisome biogenesis protein 1)
- LOC123107418 (peroxisome biogenesis protein 1-like)
- LOC123190423 (peroxisome biogenesis protein 6)
- LOC123046714 (peroxisome biogenesis protein 6)
- LOC123164445 (peroxisome biogenesis protein 1)
- LOC123054562 (peroxisome biogenesis protein 6)

Protein translocation > peroxisome > importomer translocation system > receptor export system > PEX1-PEX6 membrane anchor component PEX26 (3):
LOC123157065, LOC123167892, LOC123148609
